# Pentose and glucuronate interconversions - Chryseobacterium arthrosphaerae
KEGG pathway carh00040
Organism: Chryseobacterium arthrosphaerae (Prokaryotes > Bacteria > Bacteroidota > Chryseobacterium)
The steps and any description are KEGG's general ones. This genome's genes are matched to them by orthology.
Class: Metabolism > Carbohydrate metabolism

Reactions
  UDP-glucose <=> UDP-glucuronate. UDP-glucose + H2O + 2 NAD+ <=> UDP-glucuronate + 2 NADH + 2 H+ (R00286, EC 1.1.1.22). Catalysed by UDPglucose 6-dehydrogenase: EGY05_23690.
  D-Xylulose <=> D-Xylulose 5-phosphate. ATP + D-Xylulose <=> ADP + D-Xylulose 5-phosphate (R01639, EC 2.7.1.17). Catalysed by xylulokinase: EGY05_13300.
  D-Glucuronate <=> D-Fructuronate (R01482, EC 5.3.1.12). Catalysed by glucuronate isomerase: EGY05_13270.
  D-Mannonate <=> 2-Dehydro-3-deoxy-D-gluconate. D-Mannonate <=> 2-Dehydro-3-deoxy-D-gluconate + H2O (R05606, EC 4.2.1.8). Catalysed by mannonate dehydratase: uxuA (EGY05_13280).
  D-Galacturonate <=> D-Tagaturonate (R01983, EC 5.3.1.12). Catalysed by glucuronate isomerase: EGY05_13270.
  D-Xylose <=> D-Xylulose (R01432, EC 5.3.1.5). Catalysed by xylose isomerase: xylA (EGY05_13295).
  D-Ribulose 5-phosphate <=> D-Xylulose 5-phosphate (R01529, EC 5.1.3.1). Catalysed by ribulose-phosphate 3-epimerase: EGY05_07050.
  D-Ribulose <=> D-Ribulose 5-phosphate. ATP + D-Ribulose <=> ADP + D-Ribulose 5-phosphate (R01526, EC 2.7.1.16). Catalysed by L-ribulokinase: EGY05_13205.
  L-Arabinose <=> L-Ribulose (R01761, EC 5.3.1.4). Catalysed by L-arabinose isomerase: EGY05_13195.
  L-Ribulose <=> L-Ribulose 5-phosphate. ATP + L-Ribulose <=> ADP + L-Ribulose 5-phosphate (R02439, EC 2.7.1.16). Catalysed by L-ribulokinase: EGY05_13205.
  L-Ribulose 5-phosphate <=> D-Xylulose 5-phosphate (R05850, EC 5.1.3.4). Catalysed by L-ribulose-5-phosphate 4-epimerase: EGY05_13200.
